Pathway: Naphthalene degradation - Photorhabdus thracensis
KEGG pathway ptt00626
Organism: Photorhabdus thracensis (Prokaryotes > Bacteria > Enterobacteria > Photorhabdus)
Projected from a reference pathway through KEGG orthologs, so not all of it need apply to this organism.
Class: Metabolism > Xenobiotics biodegradation and metabolism

Reactions
  Salicylate => 2,5-Dihydroxybenzoate. Salicylate + NADH + Oxygen + H+ <=> 2,5-Dihydroxybenzoate + NAD+ + H2O (R07709, EC 1.14.13.172). Catalysed by salicylate 5-hydroxylase large subunit: VY86_00155; salicylate 5-hydroxylase small subunit: VY86_00150.
  Salicylate => 2,5-Dihydroxybenzoate. Salicylate + NADPH + Oxygen + H+ <=> 2,5-Dihydroxybenzoate + NADP+ + H2O (R07710, EC 1.14.13.172). Catalysed by salicylate 5-hydroxylase large subunit: VY86_00155; salicylate 5-hydroxylase small subunit: VY86_00150.
  1-Hydroxymethylnaphthalene => 1-Naphthaldehyde. 1-Hydroxymethylnaphthalene + NAD+ <=> 1-Naphthaldehyde + NADH + H+ (R06917, EC 1.1.1.1). Catalysed by S-(hydroxymethyl)glutathione dehydrogenase / alcohol dehydrogenase: VY86_10820; acetaldehyde dehydrogenase / alcohol dehydrogenase: VY86_18955; alcohol dehydrogenase: VY86_15475.
  (2-Naphthyl)methanol => 2-Naphthaldehyde. (2-Naphthyl)methanol + NAD+ <=> 2-Naphthaldehyde + NADH + H+ (R06927, EC 1.1.1.1). Catalysed by S-(hydroxymethyl)glutathione dehydrogenase / alcohol dehydrogenase: VY86_10820; acetaldehyde dehydrogenase / alcohol dehydrogenase: VY86_18955; alcohol dehydrogenase: VY86_15475.
